A KEGG organism pathway
Organism: Phascolarctobacterium faecium (Prokaryotes > Bacteria > other Bacillota > Phascolarctobacterium)
Genes are placed on KEGG's reference pathway by orthology. The organism may not use every step.

## Reactions
  2-Hydroxymuconate <=> gamma-Oxalocrotonate (R03966, EC 5.3.2.6). Catalysed by 4-oxalocrotonate tautomerase: PFJ30894_00482.
  2-Carboxy-2,5-dihydro-5-oxofuran-2-acetate <=> 2-Oxo-2,3-dihydrofuran-5-acetate. 2-Carboxy-2,5-dihydro-5-oxofuran-2-acetate <=> 2-Oxo-2,3-dihydrofuran-5-acetate + CO2 (R03470, EC 4.1.1.44). Catalysed by 4-carboxymuconolactone decarboxylase: PFJ30894_00157, PFJ30894_00450, PFJ30894_01831.
  Acetoacetyl-CoA => Acetyl-CoA. 2 Acetyl-CoA <=> CoA + Acetoacetyl-CoA (R00238, EC 2.3.1.9). Catalysed by acetyl-CoA C-acetyltransferase: thlA (PFJ30894_01340).
  Glutaconyl-1-CoA => Crotonoyl-CoA. Glutaconyl-1-CoA <=> Crotonoyl-CoA + CO2 (R03028, EC 1.3.8.6, 7.2.4.5). Catalysed by carboxybiotin decarboxylase: madB (PFJ30894_00493), gcdB_1 (PFJ30894_00913), gcdB_2 (PFJ30894_00917); glutaconyl-CoA/methylmalonyl-CoA decarboxylase subunit gamma: gcdC_1 (PFJ30894_00912), gcdC_2 (PFJ30894_00916); glutaconyl-CoA/methylmalonyl-CoA decarboxylase subunit delta: PFJ30894_00911, PFJ30894_00915.

The pathway described above: Benzoate degradation - Phascolarctobacterium faecium
KEGG pathway pfac00362
Class: Metabolism > Xenobiotics biodegradation and metabolism
